Alanine, aspartate and glutamate metabolism in Halobacterium salinarum R1
Subsystem of KBase model GCF_000069025.1, a genome-scale metabolic model of Halobacterium salinarum R1. It holds 13 reactions and 14 genes.
The model file names no subsystems; reactions are grouped by the subsystem or pathway that their identifiers have in BiGG, VMH, KEGG or MetaCyc, so a group may be only a fragment of its pathway.

reaction | equation | compartment | EC | gene rule | PMID
Succinate-semialdehyde:NAD+ oxidoreductase | H2O + NAD + 4-Oxobutanoate => NADH + Succinate + 2 H+ | cytosol | 1.2.1.16, 1.2.1.24 | OE_RS03145 | -
L-Aspartic acid:oxygen oxidoreductase (deaminating) | H2O + O2 + L-Aspartate => NH3 + H2O2 + Oxaloacetate | cytosol | 1.4.3.16, 1.4.3.2 | OE_RS07280 | -
L-Aspartate:2-oxoglutarate aminotransferase | 2-Oxoglutarate + L-Aspartate <=> L-Glutamate + Oxaloacetate | cytosol | 2.6.1.1 | OE_RS02475 and OE_RS01950 and OE_RS09445 and OE_RS03795 | -
L-glutamine:D-fructose-6-phosphate isomerase (deaminating) | L-Glutamine + D-fructose-6-phosphate <=> L-Glutamate + D-Glucosamine phosphate | cytosol | 2.6.1.16 | glmS [OE_RS00025] | -
L-Glutamate:NAD+ oxidoreductase (deaminating) | H2O + NAD + L-Glutamate <=> NADH + NH3 + 2-Oxoglutarate + H+ | cytosol | 1.4.1.2, 1.4.1.3, 1.4.1.4 | gdhB [OE_RS00685] and gdhA1 [OE_RS02470] | -
L-Glutamate:NADP+ oxidoreductase (deaminating) | H2O + NADP + L-Glutamate <=> NADPH + NH3 + 2-Oxoglutarate + H+ | cytosol | 1.4.1.3, 1.4.1.4 | gdhA2 [OE_RS04700] and gdhB [OE_RS00685] and gdhA1 [OE_RS02470] | -
L-Glutamate:ammonia ligase (ADP-forming) | ATP + NH3 + L-Glutamate => ADP + Phosphate + L-Glutamine + H+ | cytosol | 6.3.1.2 | glnA [OE_RS08080] | -
L-aspartate:L-glutamine amido-ligase (AMP-forming) | H2O + ATP + L-Aspartate + L-Glutamine => PPi + AMP + L-Glutamate + 2 H+ + L-Asparagine | cytosol | 6.3.5.4 | - | -
L-glutamate 1-carboxy-lyase (4-aminobutanoate-forming) | L-Glutamate + H+ => CO2 + GABA | cytosol | 4.1.1.15 | - | -
(S)-1-pyrroline-5-carboxylate:NAD+ oxidoreductase | NADH + L-Glutamate + H+ => 2 H2O + NAD + 1-Pyrroline-5-carboxylate | cytosol | 1.5.1.12 | - | -
L-Asparagine amidohydrolase | H2O + L-Asparagine => NH3 + L-Aspartate | cytosol | 3.5.1.1, 3.5.1.38 | OE_RS07240 | -
L-Citrulline:L-aspartate ligase (AMP-forming) | ATP + L-Aspartate + Citrulline <=> PPi + AMP + 2 H+ + L-Argininosuccinate | cytosol | 6.3.4.5 | OE_RS09515 | -
2-(Nomega-L-arginino)succinate arginine-lyase (fumarate-forming) | L-Argininosuccinate <=> L-Arginine + Fumarate | cytosol | 4.3.2.1 | argH [OE_RS09510] | -

Genes: OE_RS07280, argH, glmS, gdhB, gdhA1, OE_RS03145, glnA, gdhA2, OE_RS02475, OE_RS01950, OE_RS09445, OE_RS03795, OE_RS09515, OE_RS07240